Peptide metabolism in Yersinia frederiksenii ATCC 33641
Subsystem of AGORA2 Yersinia frederiksenii ATCC 33641, a genome-scale metabolic model of Yersinia frederiksenii ATCC 33641, version 2.01. It holds 18 reactions and 6 genes.

1. Hydrolysis of L-alanyl-L-aspartate (ALAASP1c), EC 3.4.11.23
   L-alanyl-L-aspartate + H2O ⇌ L-alanine + L-aspartate  (cytosol)
   Genes: (g.1009.peg.2453 or g.1009.peg.2246) or g.1009.peg.1549 or g.1009.peg.381 or g.1009.peg.1076 or g.1009.peg.809
   MetaNetX MNXR63966

2. Hydrolysis of L-alanyl-L-glutamine (ALAGLN1c), EC 3.4.11.23
   L-alanyl-L-glutamine + H2O ⇌ L-alanine + L-glutamine  (cytosol)
   Genes: (g.1009.peg.2453 or g.1009.peg.2246) or g.1009.peg.1549 or g.1009.peg.381 or g.1009.peg.1076 or g.1009.peg.809
   MetaNetX MNXR63967

3. Hydrolysis of L-alanyl-L-glutamate (ALAGLU1c), EC 3.4.11.23
   L-alanyl-L-glutamate + H2O ⇌ L-alanine + L-glutamate  (cytosol)
   Genes: (g.1009.peg.2453 or g.1009.peg.2246) or g.1009.peg.1549 or g.1009.peg.381 or g.1009.peg.1076 or g.1009.peg.809
   MetaNetX MNXR46338

4. Hydrolysis of L-alanylglycine (ALAGLY1c), EC 3.4.11.23
   L-alanylglycine + H2O ⇌ L-alanine + Glycine  (cytosol)
   Genes: (g.1009.peg.2246 or g.1009.peg.2453) or g.1009.peg.1549 or g.1009.peg.381 or g.1009.peg.1076 or g.1009.peg.809
   MetaNetX MNXR63968

5. Hydrolysis of L-alanyl-L-histidine (ALAHIS1c), EC 3.4.11.23
   L-alanyl-L-histidine + H2O ⇌ L-alanine + L-histidine  (cytosol)
   Genes: (g.1009.peg.2246 or g.1009.peg.2453) or g.1009.peg.1549 or g.1009.peg.381 or g.1009.peg.1076 or g.1009.peg.809
   MetaNetX MNXR63969

6. Hydrolysis of L-alanyl-L-leucine (ALALEU1c), EC 3.4.11.23
   L-alanyl-L-leucine + H2O ⇌ L-alanine + L-leucine  (cytosol)
   Genes: (g.1009.peg.2246 or g.1009.peg.2453) or g.1009.peg.1549 or g.1009.peg.381 or g.1009.peg.1076 or g.1009.peg.809
   MetaNetX MNXR14387

7. Hydrolysis of L-alanyl-L-threonine (ALATHR1c), EC 3.4.11.23
   L-alanyl-L-threonine + H2O ⇌ L-alanine + L-threonine  (cytosol)
   Genes: (g.1009.peg.2246 or g.1009.peg.2453) or g.1009.peg.1549 or g.1009.peg.381 or g.1009.peg.1076 or g.1009.peg.809
   MetaNetX MNXR80879

8. Hydrolysis of L-methionyl-L-alanine (METALA1c), EC 3.4.11.23
   H2O + L-methionyl-L-alanine ⇌ L-alanine + L-methionine  (cytosol)
   Genes: (g.1009.peg.2453 or g.1009.peg.2246) or g.1009.peg.1549 or g.1009.peg.381 or g.1009.peg.1076 or g.1009.peg.809
   MetaNetX MNXR80876

9. Hydrolysis of Glycyl-L-methionine (GLYMET1c), EC 3.4.11.23
   Glycyl-L-methionine + H2O ⇌ Glycine + L-methionine  (cytosol)
   Genes: (g.1009.peg.2246 or g.1009.peg.2453) or g.1009.peg.1549 or g.1009.peg.381 or g.1009.peg.1076 or g.1009.peg.809
   MetaNetX MNXR63965

10. Hydrolysis of Glycyl-L-asparagine (GLYASN1c), EC 3.4.11.23
   Glycyl-L-asparagine + H2O ⇌ L-asparagine + Glycine  (cytosol)
   Genes: (g.1009.peg.2453 or g.1009.peg.2246) or g.1009.peg.1549 or g.1009.peg.381 or g.1009.peg.1076 or g.1009.peg.809
   MetaNetX MNXR63971

11. Hydrolysis of Glycyl-L-aspartate (GLYASP1c), EC 3.4.11.23
   Glycyl-L-aspartate + H2O ⇌ L-aspartate + Glycine  (cytosol)
   Genes: (g.1009.peg.2246 or g.1009.peg.2453) or g.1009.peg.1549 or g.1009.peg.381 or g.1009.peg.1076 or g.1009.peg.809
   MetaNetX MNXR63975

12. Hydrolysis of Glycyl-L-glutamine (GLYGLN1c), EC 3.4.11.23
   Glycyl-L-glutamine + H2O ⇌ L-glutamine + Glycine  (cytosol)
   Genes: (g.1009.peg.2246 or g.1009.peg.2453) or g.1009.peg.1549 or g.1009.peg.381 or g.1009.peg.1076 or g.1009.peg.809
   MetaNetX MNXR63972

13. Hydrolysis of Glycyl-L-glutamate (GLYGLU1c), EC 3.4.11.23
   Glycyl-L-glutamate + H2O ⇌ L-glutamate + Glycine  (cytosol)
   Genes: (g.1009.peg.2246 or g.1009.peg.2453) or g.1009.peg.1549 or g.1009.peg.381 or g.1009.peg.1076 or g.1009.peg.809
   MetaNetX MNXR63973

14. Hydrolysis of Glycylleucine (GLYLEUHYDROc), EC 3.4.11.2
   Glycylleucine + H2O ⇌ Glycine + L-leucine  (cytosol)
   Genes: (g.1009.peg.2453 or g.1009.peg.2246) or g.1009.peg.1549 or g.1009.peg.381 or g.1009.peg.1076 or g.1009.peg.809
   MetaNetX MNXR100349

15. Hydrolysis of Glycylphenylalanine (GLYPHEHYc), EC 3.4.11.2
   Glycylphenylalanine + H2O ⇌ Glycine + L-phenylalanine  (cytosol)
   Genes: (g.1009.peg.2246 or g.1009.peg.2453) or g.1009.peg.1549 or g.1009.peg.381 or g.1009.peg.1076 or g.1009.peg.809
   MetaNetX MNXR100357

16. Hydrolysis of Prolylglycine (GLYPROPRO1c), EC 3.4.13.18
   Glycylproline + H2O ⇌ Glycine + L-proline  (cytosol)
   Genes: (g.1009.peg.2453 or g.1009.peg.2246) or g.1009.peg.1549 or g.1009.peg.381 or g.1009.peg.1076 or g.1009.peg.809
   MetaNetX MNXR100360

17. Hydrolysis of Glycyl-L-tyrosine (GLYTYR1c), EC 3.4.11.23
   Glycyl-L-tyrosine + H2O ⇌ Glycine + L-tyrosine  (cytosol)
   Genes: (g.1009.peg.2453 or g.1009.peg.2246) or g.1009.peg.1549 or g.1009.peg.381 or g.1009.peg.1076 or g.1009.peg.809
   MetaNetX MNXR29607

18. Gly-Cys aminopeptidase (AMPTASEGC)
   Gly-Cys + H2O → L-cysteine + Glycine  (cytosol)
   Genes: (g.1009.peg.2246 or g.1009.peg.2453) or g.1009.peg.1549 or g.1009.peg.381 or g.1009.peg.1076 or g.1009.peg.809
   MetaNetX MNXR29604

Genes: g.1009.peg.2453, g.1009.peg.2246, g.1009.peg.1549, g.1009.peg.381, g.1009.peg.1076, g.1009.peg.809